Pentose phosphate pathway in Gemmatimonas aurantiaca T-27

Genome GCF_000010305.1 (Other_Bacteria); 5 of 8 orthologous groups present.

- Pgl, 6-phosphogluconolactonase (COG0363; EC 3.1.1.31): GAU_RS10270 (WP_012683491.1, 653 aa)
- Rpe, Ribulose-5-phosphate 3-epimerase (COG0036; EC 5.1.3.1): GAU_RS03160 (WP_012682110.1, 221 aa)
- RpiB, Ribose 5-phosphate isomerase B (COG0698; EC 5.3.1.6): GAU_RS06605 (WP_041265330.1, 163 aa)
- TktA, Transketolase (COG0021; EC 2.2.1.1): GAU_RS19410 (WP_015895615.1, 670 aa)
- TalB, Transaldolase (COG0176; EC 2.2.1.2): GAU_RS05630 (WP_012682592.1, 375 aa)
Not found in this genome: Zwf (COG0364), Gnd (COG0362), RpiA (COG0120)
